Organism: Comamonas testosteroni. Proteins placed by automatic annotation (unreviewed entries).

Sub-pathway: 3-deoxy-D-manno-octulosonate from D-ribulose 5-phosphate
Step 2 of 3: 3-deoxy-8-phosphooctulonate synthase (EC 2.5.1.55). Genes: kdsA (DZC30_10680, A0A373FP21), kdsA (NCTC10698_01461, A0A8B4S0X8)
  D-arabinose 5-phosphate + phosphoenolpyruvate + H2O = 3-deoxy-alpha-D-manno-2-octulosonate-8-phosphate + phosphate [RHEA:14053]

Pathway: 3-deoxy-D-manno-octulosonate biosynthesis (carbohydrate biosynthesis) in Comamonas testosteroni.
